Tetrahydrofolate biosynthesis in Jeotgalicoccus meleagridis

Class: Cofactor biosynthesis. Proteins placed by automatic annotation (unreviewed entries).

Sub-pathway: 2-amino-4-hydroxy-6-hydroxymethyl-7,8-dihydropteridine diphosphate from 7,8-dihydroneopterin triphosphate
Step 3 of 4: dihydroneopterin aldolase (EC 4.1.2.25); 7,8-dihydroneopterin epimerase (EC 5.1.99.8). Genes: folB (JEODO184_00719, A0A6V7RAF6)
  7,8-dihydroneopterin = 6-hydroxymethyl-7,8-dihydropterin + glycolaldehyde [RHEA:10540]
  7,8-dihydroneopterin = 7,8-dihydromonapterin [RHEA:45328]
Step 4 of 4: 2-amino-4-hydroxy-6-hydroxymethyldihydropteridine diphosphokinase (EC 2.7.6.3). Genes: sulD (JEODO184_00718, A0A6V7RC73)
  6-hydroxymethyl-7,8-dihydropterin + ATP = (7,8-dihydropterin-6-yl)methyl diphosphate + AMP + H(+) [RHEA:11412]

Sub-pathway: 7,8-dihydrofolate from 2-amino-4-hydroxy-6-hydroxymethyl-7,8-dihydropteridine diphosphate and 4-aminobenzoate
Step 1 of 2: dihydropteroate synthase (EC 2.5.1.15). Genes: folP (JEODO184_00720, A0A6V7RBB1)
  (7,8-dihydropterin-6-yl)methyl diphosphate + 4-aminobenzoate = 7,8-dihydropteroate + diphosphate [RHEA:19949]

Sub-pathway: 5,6,7,8-tetrahydrofolate from 7,8-dihydrofolate
Step 1 of 1: dihydrofolate reductase (EC 1.5.1.3). Genes: dfrA (JEODO184_00265, A0A6V7R2B6), folA (JEODO184_01197, A0A6V7RJJ6)
  (6S)-5,6,7,8-tetrahydrofolate + NADP(+) = 7,8-dihydrofolate + NADPH + H(+) [RHEA:15009]
